One subsystem of 698956.3 (emmamglass/bacterialvaginosis_interactions), a genome-scale metabolic model of Gardnerella lacydonensis: 35 reactions and 34 genes.
The model file names no subsystems; reactions are grouped by the subsystem or pathway that their identifiers have in BiGG, VMH, KEGG or MetaCyc, so a group may be only a fragment of its pathway.
The model names genes by KEGG entries, such as gvg:HMPREF0421_20759. These are probably homologs, not this organism's own genes.

1. ODCase, EC 4.1.1.23
   Orotidylic acid + H+ -> CO2 + UMP  (cytosol)
   Genes: gvg:HMPREF0421_20759 or gvh:HMPREF9231_0814

2. Ump Kinase, EC 2.7.4.14, 2.7.4.22, 2.7.4.4
   ATP + H+ + UMP <-> ADP + UDP  (cytosol)
   Genes: ske:Sked_19860 or gvg:HMPREF0421_20809

3. Rxnqt-4150, EC 3.1.3.5
   H2O + UMP -> Phosphate + Uridine  (cytosol)
   Genes: bih:BIP78_1623

4. Uridine:Phosphate Alpha-D-Ribosyltransferase, EC 2.4.2.2, 2.4.2.3
   Uridine + Phosphate <-> Uracil + Ribose 1-phosphate  (cytosol)
   Genes: psyt:DSAG12_03462

5. UMP diphosphorylase, EC 2.4.2.9
   Uracil + PRPP -> PPi + H+ + UMP  (cytosol)
   Genes: gvg:HMPREF0421_20089

6. dCTP:uridine 5'-phosphotransferase, EC 2.7.1.48
   Uridine + dCTP <-> H+ + UMP + dCDP  (cytosol)

7. dTTP:uridine 5'-phosphotransferase, EC 2.7.1.48
   Uridine + TTP <-> H+ + UMP + dTDP  (cytosol)

8. Thymidylate Kinase, EC 2.7.4.12, 2.7.4.13, 2.7.4.9
   ATP + H+ + dTMP <-> dTDP + ADP  (cytosol)
   Genes: gvg:HMPREF0421_20269

9. 2'-Deoxycytidine diphosphate:oxidized-thioredoxin 2'-oxidoreductase, EC 1.17.4.1
   CDP + trdrd <-> dCDP + H2O + trdox  (cytosol)
   Genes: gvg:HMPREF0421_21332 or mev:Metev_0772 or gva:HMPREF0424_0176 or jpo:G7058_09485

10. Cytidylate Kinase, EC 2.7.4.14, 2.7.4.25
   dCMP + ATP + H+ <-> ADP + dCDP  (cytosol)
   Genes: ske:Sked_19860

11. Thioredoxin Reductase (Nadph), EC 1.6.4.5, 1.8.1.9
   trdox + NADPH + H+ <-> trdrd + NADP  (cytosol)
   Genes: tnr:Thena_0898 or cmr:Cycma_1744 or tsm:ASU32_13775 or gvg:HMPREF0421_20118

12. 2'-Deoxyuridine 5'-diphosphate:oxidized-thioredoxin, EC 1.17.4.1
   UDP + trdrd <-> dUDP + H2O + trdox  (cytosol)
   Genes: gvg:HMPREF0421_21332 or mev:Metev_0772 or gva:HMPREF0424_0176 or jpo:G7058_09485

13. ATP:dUMP phosphotransferase, EC 2.7.4.4, 2.7.4.9
   ATP + H+ + dUMP <-> ADP + dUDP  (cytosol)
   Genes: gvg:HMPREF0421_20269

14. Atp:Dudp Phosphotransferase, EC 2.7.4.6
   ATP + dUDP <-> ADP + dUTP  (cytosol)

15. Dctp Deaminase, EC 3.5.4.13
   dCTP + H2O + H+ <-> dUTP + NH3  (cytosol)
   Genes: gvg:HMPREF0421_20194

16. Dutp Pyrophosphatase, EC 3.6.1.19, 3.6.1.23
   H2O + dUTP -> PPi + 2 H+ + dUMP  (cytosol)
   Genes: cst:CLOST_0588 or gvg:HMPREF0421_20398 or gvg:HMPREF0421_20624

17. 5,10-Methylenetetrahydrofolate:dUMP C-methyltransferase, EC 2.1.1.45
   5-10-Methylenetetrahydrofolate + dUMP -> dTMP + Dihydrofolate  (cytosol)
   Genes: gvg:HMPREF0421_20547

18. 5'-nucleotidase (dTMP), EC 3.1.3.35, 3.1.3.5
   H2O + dTMP -> Thymidine + Phosphate  (cytosol)
   Genes: bih:BIP78_1623

19. 5'-Nucleotidase (Dump), EC 3.1.3.5
   H2O + dUMP -> Phosphate + Deoxyuridine  (cytosol)
   Genes: bih:BIP78_1623

20. deoxyuridine:orthophosphate 2-deoxy-D-ribosyltransferase, EC 2.4.2.1, 2.4.2.23, 2.4.2.3
   Deoxyuridine + Phosphate <-> deoxyribose-1-phosphate + Uracil  (cytosol)
   Genes: psyt:DSAG12_03462

21. OPRT, EC 2.4.2.10
   PPi + H+ + Orotidylic acid <-> Orotate + PRPP  (cytosol)
   Genes: gvg:HMPREF0421_20753 or bla:BLA_0674

22. (S)-Dihydroorotate:Nad+ Oxidoreductase, EC 1.3.1.14, 1.3.3.2
   NAD + S-Dihydroorotate <-> NADH + H+ + Orotate  (cytosol)
   Genes: gvg:HMPREF0421_20752

23. (S)-dihydroorotate:quinone oxidoreductase, EC 1.3.5.2
   Chinone + S-Dihydroorotate <-> Quinol + Orotate  (cytosol)
   Genes: gvh:HMPREF9231_1161

24. CARBPSYN-RXN, EC 6.3.5.5
   H2O + 2 ATP + L-Glutamine + H2CO3 -> Carbamoylphosphate + 2 ADP + Phosphate + L-Glutamate + 2 H+  (cytosol)
   Genes: haxi:HAALTHF_04080n or gvh:HMPREF9231_0807 or gvh:HMPREF9231_0806

25. ASPCARBTRANS-RXN, EC 2.1.3.2
   L-Aspartate + Carbamoylphosphate -> Phosphate + H+ + N-Carbamoyl-L-aspartate  (cytosol)
   Genes: gvg:HMPREF0421_20748

26. Dihydroorotase, EC 3.5.2.3
   N-Carbamoyl-L-aspartate + H+ <-> S-Dihydroorotate + H2O  (cytosol)
   Genes: gvg:HMPREF0421_20749

27. Cytidylate Kinase, EC 2.7.4.14, 2.7.4.25
   ATP + CMP + H+ <-> ADP + CDP  (cytosol)
   Genes: ske:Sked_19860

28. Cytidine-5'-Monophosphate Phosphoribohydrolase, EC 3.2.2.10
   H2O + CMP <-> Cytosine + alpha-D-Ribose 5-phosphate  (cytosol)
   Genes: prag:EKN56_03970

29. P1,P4-Bis(5'-Uridyl)-Tetraphosphate Uridylohydrolase, EC 3.6.1.17
   UppppU + H2O -> UTP + H+ + UMP  (cytosol)
   Genes: pas:Pars_2202

30. CTP aminohydrolase, EC 3.5.4.13
   CTP + H2O + H+ <-> UTP + NH3  (cytosol)
   Genes: gvg:HMPREF0421_20194

31. CTP synthase, EC 6.3.4.2
   H2O + ATP + L-Glutamine + UTP -> ADP + Phosphate + L-Glutamate + CTP + 2 H+  (cytosol)
   Genes: gvg:HMPREF0421_21084

32. Utp:Ammonia Ligase (Adp-Forming), EC 6.3.4.2
   ATP + NH3 + UTP -> ADP + Phosphate + CTP + 2 H+  (cytosol)
   Genes: gvg:HMPREF0421_21084

33. ATP:pseudouridine 5'-phosphotransferase, EC 2.7.1.83
   Pseudouridine + ATP <-> Pseudouridine 5'-phosphate + ADP + H+  (cytosol)
   Genes: gvg:HMPREF0421_21148

34. 5'-Nucleotidase (Dcmp), EC 3.1.3.-, 3.1.3.5
   H2O + dCMP -> Deoxycytidine + Phosphate  (cytosol)
   Genes: bih:BIP78_1623

35. Cytidine-5'-Monophosphate Phosphohydrolase, EC 3.1.3.5, 3.1.3.91
   H2O + CMP -> Cytidine + Phosphate  (cytosol)
   Genes: bih:BIP78_1623

Subsystem: Pyrimidine metabolism